# Cell division > cell cycle organisation > cell cycle control > CYCLIN regulatory protein activities > regulatory protein (CYCC)

Organism: Solanum lycopersicum
Source: MapMan bin assignment (MapMan store resource 539)

Genes assigned to this bin (1):
- LOC101252599 (cyclin-C1-2)

Identifier: 13.2.1.1.3
Parent bin: Cell division > cell cycle organisation > cell cycle control > CYCLIN regulatory protein activities
